A KEGG organism pathway
Organism: Pontivivens nitratireducens (Prokaryotes > Bacteria > Alphaproteobacteria > Pontivivens)
Derived from the reference map by orthology, which does not show that the pathway is active here.

Reactions:
* (2R)-3-Sulfolactate <=> 3-Sulfopyruvate. (2R)-3-Sulfolactate + NAD+ <=> 3-Sulfopyruvate + NADH + H+ (R07136, EC 1.1.1.37). Catalysed by malate dehydrogenase: mdh (G8E03_14590).
* Links (2R)-3-Sulfolactate and 3-Sulfopyruvate. (2R)-3-Sulfolactate + NADP+ <=> 3-Sulfopyruvate + NADPH + H+ (R07137, EC 1.1.1.338). Catalysed by (2R)-3-sulfolactate dehydrogenase (NADP+): G8E03_11005.

Name of this pathway: Sulfoquinovose metabolism - Pontivivens nitratireducens
KEGG pathway mon00566
